Pathway: Oxidative phosphorylation - Methylibium petroleiphilum
KEGG pathway mpt00190
Organism: Methylibium petroleiphilum (Prokaryotes > Bacteria > Betaproteobacteria > Methylibium)
Derived from the reference map by orthology, which does not show that the pathway is active here.
Class: Metabolism > Energy metabolism

Reactions:
Succinate + Quinone => Fumarate + Hydroquinone. Quinone + Succinate <=> Hydroquinone + Fumarate (R02164, EC 1.3.5.1). Catalysed by succinate dehydrogenase flavoprotein subunit: Mpe_A2168; succinate dehydrogenase iron-sulfur subunit: Mpe_A2167; succinate dehydrogenase cytochrome b subunit: Mpe_A2170; succinate dehydrogenase membrane anchor subunit: Mpe_A2169.
Ubiquinone + NADH + H+ => Ubiquinol + NAD+. Ubiquinone + NADH + H+ + 4 H+ <=> Ubiquinol + NAD+ + 4 H+ (R11945, EC 7.1.1.2). Catalysed by NADH-quinone oxidoreductase subunit A: Mpe_A1403; NADH-quinone oxidoreductase subunit B: Mpe_A1404; NADH-quinone oxidoreductase subunit C: Mpe_A1405; NADH-quinone oxidoreductase subunit D: Mpe_A1406; NADH-quinone oxidoreductase subunit E: Mpe_A1407; NADH-quinone oxidoreductase subunit F: Mpe_A1408; NADH-quinone oxidoreductase subunit G: Mpe_A1409; NADH-quinone oxidoreductase subunit H: Mpe_A1410; NADH-quinone oxidoreductase subunit I: Mpe_A1411; NADH-quinone oxidoreductase subunit J: Mpe_A1412; NADH-quinone oxidoreductase subunit K: Mpe_A1413; NADH-quinone oxidoreductase subunit L: Mpe_A1414; NADH-quinone oxidoreductase subunit M: Mpe_A1415; NADH-quinone oxidoreductase subunit N: Mpe_A1416.

Other genes on the map:
Mpe_A2216: NADH dehydrogenase [K03885; EC 1.6.5.9]
Mpe_A2974: NADH dehydrogenase [K03885; EC 1.6.5.9]
Mpe_A0160: NADH dehydrogenase [K03885; EC 1.6.5.9]
Mpe_A0849: Ubiquinol--cytochrome c reductase [K00411; EC 7.1.1.8]
Mpe_A1832: Ubiquinol--cytochrome c reductase [K00411; EC 7.1.1.8]
Mpe_A0850: cytochrome B [K00412]
Mpe_A0851: cytochrome c1 precursor [K00413]
Mpe_A3173: putative protoheme ix farnesyltransferase (heme O synthase) transmembrane protein [K02257; EC 2.5.1.141]
Mpe_A1741: cytochrome ubiquinol oxidase subunit IV [K02300]
Mpe_A3177: putative cytochrome C oxidase subunit III transmembrane protein [K02276; EC 7.1.1.9]
Mpe_A3180: Cytochrome-c oxidase [K02274; EC 7.1.1.9]
Mpe_A3181: putative cytochrome C oxidase polypeptide II precursor [K02275; EC 7.1.1.9]
Mpe_A3179: putative cytochrome C oxidase assembly transmembrane protein [K02258]
Mpe_A3174: putative heme O oxygenase (cytochrome aa3-controlling) transmembrane protein [K02259; EC 1.17.99.9]
Mpe_A2478: putative cytochrome C oxidase (subunit I) transmembrane protein [K00404; EC 7.1.1.9]
Mpe_A2477: putative cytochrome-c oxidase, subunit II [K00405]
Mpe_A2476: hypothetical protein [K00407]
Mpe_A2475: putative cytochrome C oxidase (subunit III) transmembrane protein [K00406]
Mpe_A1742: cytochrome ubiquinol oxidase subunit III [K02299]
Mpe_A1743: Cytochrome-c oxidase [K02298; EC 7.1.1.3]
Mpe_A1744: putative cytochrome o ubiquinol oxidase chain II protein [K02297; EC 7.1.1.3]
Mpe_A2573: cytochrome D ubiquinol oxidase subunit [K00425; EC 7.1.1.7]
Mpe_A2574: putative quinol oxidase subunit II transmembrane protein [K00426; EC 7.1.1.7]
Mpe_A1831: cytochrome d terminal oxidase polypeptide subunit II [K00426; EC 7.1.1.7]
Mpe_A1386: cytochrome c551/c552-like protein [K08738]
Mpe_A3735: cytochrome c-551 precursor [K08738]
Mpe_A0195: Sodium-transporting two-sector ATPase [K02111; EC 7.1.2.2, 7.2.2.1]
Mpe_A0197: Sodium-transporting two-sector ATPase [K02112; EC 7.1.2.2, 7.2.2.1]
Mpe_A0196: Sodium-transporting two-sector ATPase [K02115]
Mpe_A0194: putative ATP synthase delta chain protein [K02113]
Mpe_A0198: putative ATP synthase epsilon chain protein [K02114]
Mpe_A0191: F0-ATP synthase, a subunit [K02108]
Mpe_A0193: ATP synthase F0, B subunit [K02109]
Mpe_A0192: F0-ATP synthase, c subunit [K02110]
Mpe_A2120: Inorganic diphosphatase [K01507; EC 3.6.1.1]
Mpe_A3008: Polyphosphate kinase [K00937; EC 2.7.4.1]
Mpe_A1572: conserved hypothetical protein [K22468; EC 2.7.4.34]

Modules complete in this genome:
Cytochrome c oxidase, cbb3-type (M00156)
NADH:quinone oxidoreductase, prokaryotes (M00144)
Succinate dehydrogenase, prokaryotes (M00149)
Cytochrome bc1 complex respiratory unit (M00151)
Cytochrome c oxidase, prokaryotes (M00155)
Cytochrome o ubiquinol oxidase (M00417)
F-type ATPase, prokaryotes and chloroplasts (M00157)
